Organism: Pseudochrobactrum saccharolyticum. Proteins placed by automatic annotation (unreviewed entries).

Sub-pathway: (R)-pantoate from 3-methyl-2-oxobutanoate
Step 1 of 2: 3-methyl-2-oxobutanoate hydroxymethyltransferase (EC 2.1.2.11). Genes: panB (HNQ68_003206, A0A7W8ALL7)
  (6R)-5,10-methylene-5,6,7,8-tetrahydrofolate + 3-methyl-2-oxobutanoate + H2O = 2-dehydropantoate + (6S)-5,6,7,8-tetrahydrofolate [RHEA:11824]

Sub-pathway: (R)-pantothenate from (R)-pantoate and beta-alanine
Step 1 of 1: pantoate--beta-alanine ligase (AMP-forming) (EC 6.3.2.1). Genes: panC (HNQ68_003205, A0A7W8ERL6)
  (R)-pantoate + beta-alanine + ATP = (R)-pantothenate + AMP + diphosphate + H(+) [RHEA:10912]

Pathway: (R)-pantothenate biosynthesis (cofactor biosynthesis) in Pseudochrobactrum saccharolyticum.
